# Protein biosynthesis > ribosome biogenesis > rRNA biosynthesis

Organism: Manihot esculenta
Source: MapMan bin assignment (MapMan store resource 540)

Protein biosynthesis > ribosome biogenesis > rRNA biosynthesis > rRNA transcription (5):
LOC110613742, LOC110623561, LOC110605176, LOC110613727, LOC110615225

Protein biosynthesis > ribosome biogenesis > rRNA biosynthesis > post-transcriptional rRNA modification (22):
LOC110599728, LOC110599931, LOC110600126, LOC110609802, LOC110613176, LOC110615307, LOC110615962, LOC110616459, LOC110616824, LOC110617607, LOC110617627, LOC110617777, LOC110619264, LOC110621138, LOC110621148, LOC110622157, LOC110622385, LOC110627377, LOC110629571, LOC110630703, LOC110630990, LOC122721470

Protein biosynthesis > ribosome biogenesis > rRNA biosynthesis > rRNA processing factor (APUM23) (1):
LOC110613504

Protein biosynthesis > ribosome biogenesis > rRNA biosynthesis > rRNA processing factor (IRP1) (4):
- LOC110609626 (uncharacterized LOC110609626)
- LOC110615883 (uncharacterized LOC110615883)
- LOC110628761 (Usher syndrome type-1G protein homolog)
- LOC110630499 (uncharacterized LOC110630499)

Protein biosynthesis > ribosome biogenesis > rRNA biosynthesis > rRNA processing factor (RRP1) (1):
LOC110609654

Protein biosynthesis > ribosome biogenesis > rRNA biosynthesis > RNA helicase (ROK1) (1):
manes.s022400

Protein biosynthesis > ribosome biogenesis > rRNA biosynthesis > RNA endonuclease (FCF1) (1):
LOC110625878

Protein biosynthesis > ribosome biogenesis > rRNA biosynthesis > ITS1 rRNA removal (3):
LOC110609177, LOC110623887, LOC110628842

Protein biosynthesis > ribosome biogenesis > rRNA biosynthesis > ITS2 rRNA removal (3):
- LOC110600134 (polynucleotide 5'-hydroxyl-kinase NOL9)
- LOC110610138 (uncharacterized LOC110610138)
- LOC110612411 (pumilio homolog 24)

Identifier: 17.1.1
Parent bin: Protein biosynthesis > ribosome biogenesis
Child terms with annotated genes: Protein biosynthesis > ribosome biogenesis > rRNA biosynthesis > rRNA transcription (5); Protein biosynthesis > ribosome biogenesis > rRNA biosynthesis > post-transcriptional rRNA modification (22); Protein biosynthesis > ribosome biogenesis > rRNA biosynthesis > rRNA processing factor (APUM23) (1); Protein biosynthesis > ribosome biogenesis > rRNA biosynthesis > rRNA processing factor (IRP1) (4); Protein biosynthesis > ribosome biogenesis > rRNA biosynthesis > rRNA processing factor (RRP1) (1); Protein biosynthesis > ribosome biogenesis > rRNA biosynthesis > RNA helicase (ROK1) (1); Protein biosynthesis > ribosome biogenesis > rRNA biosynthesis > RNA endonuclease (FCF1) (1); Protein biosynthesis > ribosome biogenesis > rRNA biosynthesis > ITS1 rRNA removal (3); Protein biosynthesis > ribosome biogenesis > rRNA biosynthesis > ITS2 rRNA removal (3)
